# Lipid metabolism > phytosterol biosynthesis > phytosterol C4-demethylation complex > sterone ketoreductase component SKR

Organism: Oropetium thomaeum
Source: MapMan bin assignment (PLAZA 5.0)

Genes assigned to this bin (4):
Ot_Chr1_g19971, Ot_Chr1_gn30649, Ot_Chr1_gn31730, Ot_Chr7_g09544

Identifier: 5.5.2.4
Parent bin: Lipid metabolism > phytosterol biosynthesis > phytosterol C4-demethylation complex
